AGORA2 Helicobacter pylori 26695: Glutamate metabolism
Organism: Helicobacter pylori 26695
4 reactions and 3 genes.
Reactions are grouped by the subsystem they have in other AGORA2 strains.

1. glutamate racemase, EC 5.1.1.3
   D-Glutamate ⇌ L-glutamate  (cytoplasm)
   Genes: 85962.8.575.peg

2. Glutamine Synthetase, EC 6.3.1.2
   ATP + L-glutamate + Ammonium → ADP + L-glutamine + H+ + phosphate  (cytoplasm)
   Genes: 85962.8.538_18.peg

3. 1-pyrroline-5-carboxylate dehydrogenase, EC 1.5.1.12
   1-Pyrroline-5-carboxylate + 2 H2O + NAD+ → L-glutamate + H+ + NADH  (cytoplasm)
   Genes: 85962.8.peg.58

4. 1-pyrroline-5-carboxylate dehydrogenase, EC 1.5.1.12
   L-Glutamate 5-semialdehyde + H2O + NAD+ → L-glutamate + 2 H+ + NADH  (cytoplasm)
   Genes: 85962.8.peg.58